L-phenylalanine degradation in Shimia litoralis

Class: Amino-acid degradation. Proteins placed by automatic annotation (unreviewed entries).

Other members. Genes: fahA (FAP39_02365, A0A4U7N8N7)
